Organism: Mannheimia bovis. Proteins placed by automatic annotation (unreviewed entries).

Sub-pathway: lipid IV(A) from (3R)-3-hydroxytetradecanoyl-[acyl-carrier-protein] and UDP-N-acetyl-alpha-D-glucosamine
Step 1 of 6: acyl-[acyl-carrier-protein]--UDP-N-acetylglucosamine O-acyltransferase (EC 2.3.1.129). Genes: lpxA (ICJ55_08785, A0A7H1C1H4)
  a (3R)-hydroxyacyl-[ACP] + UDP-N-acetyl-alpha-D-glucosamine = a UDP-3-O-[(3R)-3-hydroxyacyl]-N-acetyl-alpha-D-glucosamine + holo-[ACP] [RHEA:67812]
Step 2 of 6: UDP-3-O-acyl-N-acetylglucosamine deacetylase (EC 3.5.1.108). Genes: lpxC (ICJ55_00345, A0A7H1C2N8)
  a UDP-3-O-[(3R)-3-hydroxyacyl]-N-acetyl-alpha-D-glucosamine + H2O = a UDP-3-O-[(3R)-3-hydroxyacyl]-alpha-D-glucosamine + acetate [RHEA:67816]
Step 4 of 6: UDP-2,3-diacylglucosamine diphosphatase (EC 3.6.1.54). Genes: lpxH (ICJ55_03575, A0A7H1C4C3)
  UDP-2-N,3-O-bis[(3R)-3-hydroxytetradecanoyl]-alpha-D-glucosamine + H2O = 2-N,3-O-bis[(3R)-3-hydroxytetradecanoyl]-alpha-D-glucosaminyl 1-phosphate + UMP + 2 H(+) [RHEA:25213]
Step 6 of 6: tetraacyldisaccharide 4'-kinase (EC 2.7.1.130). Genes: lpxK (ICJ55_10470, A0A7H1C2E5)
  a lipid A disaccharide + ATP = a lipid IVA + ADP + H(+) [RHEA:67840]

Pathway: lipid IV(A) biosynthesis (glycolipid biosynthesis) in Mannheimia bovis.
